Pathway: Streptomycin biosynthesis - Streptomyces griseofuscus
KEGG pathway sgf00521
Organism: Streptomyces griseofuscus (Prokaryotes > Bacteria > Actinomycetota > Streptomyces)
Derived from the reference map by orthology, which does not show that the pathway is active here.
Class: Metabolism > Biosynthesis of other secondary metabolites

Streptomycin is an aminocyclitol-aminoglycoside antibiotic produced by Streptomyces griseus. Streptomycin consists of aminocyclitol (streptidine), 6-deoxyhexose (streptose), and N-methyl-L-glucosamine moieties, which are formed by independent biosynthetic pathways. All of the moieties are derived from D-glucose. The streptidine moiety is synthesized via myo-inositol, which is then oxidized at C-1 and transaminated to give scyllo-inosamine. After phosphorylation, the compound is transamidinated by arginine. The same procedure is repeated at the C-3 position. The streptose moiety is made from D-glucose via a dTDP-glucose pathway. The exact biosynthetic route for the N-methyl-L-glucosamine moiety is unknown, though the biosynthetic gene cluster have been proposed.

## dTDP-L-Rha biosynthesis, Glc-1P => dTDP-L-Rha (module M00793, partly present)
Step 1: D-Glucose 1-phosphate => dTDP-glucose. dTTP + D-Glucose 1-phosphate <=> Diphosphate + dTDP-glucose (R02328, EC 2.7.7.24). Catalysed by glucose-1-phosphate thymidylyltransferase: HEP81_07929.
Step 2: dTDP-glucose => dTDP-4-oxo-6-deoxy-D-glucose. dTDP-glucose <=> dTDP-4-oxo-6-deoxy-D-glucose + H2O (R06513, EC 4.2.1.46). Catalysed by dTDP-glucose 4,6-dehydratase: HEP81_04595, rfbB (HEP81_07901).
Step 3: dTDP-4-oxo-6-deoxy-D-glucose => dTDP-4-dehydro-beta-L-rhamnose. Reaction R06514. No gene is listed for this step.
Step 4: dTDP-4-dehydro-beta-L-rhamnose => dTDP-L-rhamnose. Reaction R02777. No gene is listed for this step.

## Further reactions
D-Glucose 1-phosphate <=> D-Glucose 6-phosphate (R08639, EC 5.4.2.2). Catalysed by phosphoglucomutase: HEP81_07153.
D-Glucose 6-phosphate <=> 1D-myo-Inositol 3-phosphate (R07324, EC 5.5.1.4). Catalysed by myo-inositol-1-phosphate synthase: HEP81_03909.
1D-myo-Inositol 3-phosphate => myo-Inositol. 1D-myo-Inositol 3-phosphate + H2O <=> myo-Inositol + Orthophosphate (R01187, EC 3.1.3.25). Catalysed by myo-inositol-1(or 4)-monophosphatase: HEP81_00562, HEP81_00688, HEP81_02192.
myo-Inositol => 2,4,6/3,5-Pentahydroxycyclohexanone. myo-Inositol + NAD+ <=> 2,4,6/3,5-Pentahydroxycyclohexanone + NADH + H+ (R01183, EC 1.1.1.18). Catalysed by myo-inositol 2-dehydrogenase / D-chiro-inositol 1-dehydrogenase: HEP81_01078, HEP81_01720, HEP81_07011.
D-Glucose => D-Glucose 6-phosphate. ATP + D-Glucose <=> ADP + D-Glucose 6-phosphate (R00299, EC 2.7.1.2). Catalysed by glucokinase: HEP81_01715, HEP81_04238, HEP81_05641, HEP81_06818.

## Compounds on the reference map, across all species
D-Glucose; D-Glucose 6-phosphate; D-Glucose 1-phosphate; myo-Inositol; Streptomycin; dTDP-4-dehydro-beta-L-rhamnose; 2,4,6/3,5-Pentahydroxycyclohexanone; dTDP-glucose; Streptidine 6-phosphate; Streptomycin 6-phosphate; 1-Amino-1-deoxy-scyllo-inositol; Dihydrostreptomycin 6-phosphate; 1-Amino-1-deoxy-scyllo-inositol 4-phosphate; 1-Guanidino-1-deoxy-scyllo-inositol 4-phosphate; 1D-1-Guanidino-3-amino-1,3-dideoxy-scyllo-inositol; dTDP-L-rhamnose; dTDP-L-dihydrostreptose; 1D-myo-Inositol 3-phosphate; 1-Guanidino-1-deoxy-scyllo-inositol; 1D-1-Guanidino-1-deoxy-3-dehydro-scyllo-inositol; O-(1->4)-alpha-L-Dihydrostreptosyl-streptidine 6-phosphate; NDP-N-methyl-L-glucosamine; N1-Amidinostreptamine 6-phosphate; dTDP-4-oxo-6-deoxy-D-glucose

## Drugs
Streptomycin (INN)

## Related pathways
Polyketide sugar unit biosynthesis
